A KEGG organism pathway
Organism: Conchiformibius kuhniae (Prokaryotes > Bacteria > Betaproteobacteria > Conchiformibius)
The steps and any description are KEGG's general ones. This genome's genes are matched to them by orthology.

Reaction sequence 1 (genes listed for only part of it):
Step 1: GTP => 2,5-Diamino-6-(5-phospho-D-ribosylamino)pyrimidin-4(3H)-one. GTP + 4 H2O <=> Formate + 2,5-Diamino-6-(5-phospho-D-ribosylamino)pyrimidin-4(3H)-one + 2 Orthophosphate (R00425, EC 3.5.4.25). Catalysed by 3,4-dihydroxy 2-butanone 4-phosphate synthase / GTP cyclohydrolase II: ribBA (LVJ77_02100).
Step 2: 2,5-Diamino-6-(5-phospho-D-ribosylamino)pyrimidin-4(3H)-one => 5-Amino-6-(5'-phosphoribosylamino)uracil. 2,5-Diamino-6-(5-phospho-D-ribosylamino)pyrimidin-4(3H)-one + H2O <=> 5-Amino-6-(5'-phosphoribosylamino)uracil + Ammonia (R03459, EC 3.5.4.26). Catalysed by diaminohydroxyphosphoribosylaminopyrimidine deaminase / 5-amino-6-(5-phosphoribosylamino)uracil reductase: ribD (LVJ77_00675).
Step 3: 5-Amino-6-(5'-phosphoribosylamino)uracil => 5-Amino-6-(5'-phospho-D-ribitylamino)uracil. 5-Amino-6-(5'-phospho-D-ribitylamino)uracil + NADP+ <=> 5-Amino-6-(5'-phosphoribosylamino)uracil + NADPH + H+ (R03458, EC 1.1.1.193). Catalysed by diaminohydroxyphosphoribosylaminopyrimidine deaminase / 5-amino-6-(5-phosphoribosylamino)uracil reductase: ribD.
Step 4: 5-Amino-6-(5'-phospho-D-ribitylamino)uracil => 5-Amino-6-(1-D-ribitylamino)uracil. Reaction R07280. No gene is listed for this step.
Step 5: New starting compound: D-Ribulose 5-phosphate => L-3,4-Dihydroxybutan-2-one 4-phosphate. D-Ribulose 5-phosphate <=> L-3,4-Dihydroxybutan-2-one 4-phosphate + Formate (R07281, EC 4.1.99.12). Catalysed by 3,4-dihydroxy 2-butanone 4-phosphate synthase / GTP cyclohydrolase II: ribBA.
Step 6: 5-Amino-6-(1-D-ribitylamino)uracil + L-3,4-Dihydroxybutan-2-one 4-phosphate => 6,7-Dimethyl-8-(D-ribityl)lumazine. 5-Amino-6-(1-D-ribitylamino)uracil + L-3,4-Dihydroxybutan-2-one 4-phosphate <=> 6,7-Dimethyl-8-(D-ribityl)lumazine + 2 H2O + Orthophosphate (R04457, EC 2.5.1.78). Catalysed by 6,7-dimethyl-8-ribityllumazine synthase: ribH (LVJ77_05505).
Step 7: 6,7-Dimethyl-8-(D-ribityl)lumazine => Riboflavin. 2 6,7-Dimethyl-8-(D-ribityl)lumazine <=> Riboflavin + 5-Amino-6-(1-D-ribitylamino)uracil (R00066, EC 2.5.1.9). Catalysed by riboflavin synthase: LVJ77_06415.
Step 8: Riboflavin => FMN. ATP + Riboflavin <=> ADP + FMN (R00549, EC 2.7.1.26). Catalysed by riboflavin kinase / FMN adenylyltransferase: ribF (LVJ77_09725).
Step 9: FMN => FAD. ATP + FMN <=> Diphosphate + FAD (R00161, EC 2.7.7.2). Catalysed by riboflavin kinase / FMN adenylyltransferase: ribF.

Further reactions:
FMN => Reduced FMN. Reduced FMN + NAD+ <=> FMN + NADH + H+ (R05705, EC 1.5.1.36). Catalysed by flavin reductase (NADH): hpaC (LVJ77_06040).
Dimethylallyl phosphate + Reduced FMN => Prenylated FMNH2. Dimethylallyl phosphate + Reduced FMN <=> Prenylated FMNH2 + Orthophosphate (R11225, EC 2.5.1.129). Catalysed by flavin prenyltransferase: LVJ77_11540.
Riboflavin => Reduced riboflavin. Reduced riboflavin + NAD+ <=> Riboflavin + NADH + H+ (R09750, EC 1.5.1.36). Catalysed by flavin reductase (NADH): hpaC.
FAD => FADH2. FADH2 + NAD+ <=> FAD + NADH + H+ (R09748, EC 1.5.1.36). Catalysed by flavin reductase (NADH): hpaC.
Dimethylallyl diphosphate => Dimethylallyl phosphate. Dimethylallyl diphosphate + H2O <=> Dimethylallyl phosphate + Orthophosphate (R12896, EC 3.6.1.-). Catalysed by ADP-ribose diphosphatase: LVJ77_01710.

Name of this pathway: Riboflavin metabolism - Conchiformibius kuhniae
KEGG pathway ckh00740
Class: Metabolism > Metabolism of cofactors and vitamins
